Propanoate degradation in Cellulomonas fimi ATCC 484

Class: Organic acid metabolism. Proteins placed by automatic annotation (unreviewed entries).

Member: aconitate hydratase (EC 4.2.1.3). Genes: Celf_2139 (F4H1G8)
  citrate = D-threo-isocitrate [RHEA:10336]
Member: methylisocitrate lyase (EC 4.1.3.30). Genes: Celf_2551 (F4H570)
  (2S,3R)-3-hydroxybutane-1,2,3-tricarboxylate = pyruvate + succinate [RHEA:16809]
Member: 3-isopropylmalate dehydratase (EC 4.2.1.33). Genes: leuC (Celf_2457, F4H4A7)
  (2R,3S)-3-isopropylmalate = (2S)-2-isopropylmalate [RHEA:32287]
